Bacterial cellulose biosynthesis in Salipiger bermudensis HTCC2601

Class: Glycan metabolism. Proteins placed by automatic annotation (unreviewed entries).

Other members. Genes: R2601_17569 (Q0FRZ3)
